A KEGG organism pathway
Organism: Symbiobacterium thermophilum (Prokaryotes > Bacteria > Clostridia > Symbiobacterium)
The steps and any description are KEGG's general ones. This genome's genes are matched to them by orthology.

[Interactions and regulation (reference wiring, genes placed by orthology)]
* STH3279 [ptsI] activates STH3280 [ptsH]/STH955 [ptsH] by phosphorylation.
* STH3280 [ptsH]/STH955 [ptsH] activates STH1968 [crr]/STH348 [crr], STH2448 [nagE]/STH350 [nagE], the complex of STH952 [celB] + STH951 [celA] + STH953 [celC], the complex of STH1941 [manZ] + STH1942 [manY] + STH1277 [manXa]/STH1940 [manXa]/STH1276 [manX], the complex of agaB + agaD + agaC + agaF, agaF and the complex of STH2308 [ulaA] + STH2309 [ulaB] by phosphorylation.
* STH1968 [crr]/STH348 [crr] is linked to D-Glucose 6-phosphate (relation type not given).
* The complex of STH1941 [manZ] + STH1942 [manY] + STH1277 [manXa]/STH1940 [manXa]/STH1276 [manX] is linked to D-Mannose 6-phosphate (relation type not given).
* STH2448 [nagE]/STH350 [nagE] is linked to N-Acetyl-D-glucosamine 6-phosphate (relation type not given).
* STH1968 [crr]/STH348 [crr] is linked to Maltose 6'-phosphate/D-Glucose 6-phosphate (relation type not given).
* STH1968 [crr]/STH348 [crr] is linked to Arbutin 6-phosphate/Salicin 6-phosphate/6-Phospho-beta-D-glucosyl-(1,4)-D-glucose (relation type not given).
* agaF is linked to D-Galactosamine 6-phosphate (relation type not given).
* The complex of agaB + agaD + agaC + agaF is linked to N-Acetyl-D-galactosamine 6-phosphate (relation type not given).
* STH1968 [crr]/STH348 [crr] is linked to N-Acetylmuramic acid 6-phosphate (relation type not given).
* STH1968 [crr]/STH348 [crr] is linked to alpha,alpha'-Trehalose 6-phosphate (relation type not given).
* The complex of STH2308 [ulaA] + STH2309 [ulaB] is linked to L-Ascorbate 6-phosphate (relation type not given).
* The complex of STH952 [celB] + STH951 [celA] + STH953 [celC] is linked to N,N'-Diacetylchitobiose 6'-phosphate/6-Phospho-beta-D-glucosyl-(1,4)-D-glucose (relation type not given).
* STH3280 [ptsH]/STH955 [ptsH] activates STH796 [fruA] by phosphorylation.
* D-Glucose is linked to STH1968 [crr]/STH348 [crr] (relation type not given).
* D-Mannose is linked to the complex of STH1941 [manZ] + STH1942 [manY] + STH1277 [manXa]/STH1940 [manXa]/STH1276 [manX] (relation type not given).
* STH794 [fruK] is linked to beta-D-Fructose 1,6-bisphosphate (relation type not given).
* N-Acetyl-D-glucosamine is linked to STH2448 [nagE]/STH350 [nagE] (relation type not given).
* Maltose/D-Glucose is linked to STH1968 [crr]/STH348 [crr] (relation type not given).
* Arbutin/Salicin/Cellobiose is linked to STH1968 [crr]/STH348 [crr] (relation type not given).
* N-Acetyl-D-galactosamine is linked to the complex of agaB + agaD + agaC + agaF (relation type not given).
* D-Galactosamine is linked to agaF (relation type not given).
* Nitrogen is linked to STH795 [ptsN] (relation type not given).
* alpha,alpha-Trehalose is linked to STH1968 [crr]/STH348 [crr] (relation type not given).
* N-Acetylmuramate is linked to STH1968 [crr]/STH348 [crr] (relation type not given).
* Ascorbate is linked to the complex of STH2308 [ulaA] + STH2309 [ulaB] (relation type not given).
* Cellobiose/Chitobiose is linked to the complex of STH952 [celB] + STH951 [celA] + STH953 [celC] (relation type not given).

[Genes]
* STH3279: Phosphoenolpyruvate-protein phosphotransferase [K08483; EC 2.7.3.9]
* STH3280: PTS system phosphocarrier protein Hpr [K02784]
* STH955: PTS system phosphocarrier protein Hpr [K02784]
* STH1968: PTS system glucose-specific IIA component [K02777; EC 2.7.1.-]
* STH348: PTS system enzyme IIABC component [K02777; EC 2.7.1.-]
* STH2448: PTS system N-acetylglucosamine-specific enzyme IIABC component [K02804; EC 2.7.1.193]
* STH350: PTS system N-acetylglucosamine-specific enzyme IIABC component [K02804; EC 2.7.1.193]
* STH953: PTS system cellobiose-specific IIA component [K02759; EC 2.7.1.196, 2.7.1.205]
* STH951: PTS system cellobiose-specific IIB component [K02760; EC 2.7.1.196, 2.7.1.205]
* STH952: PTS system cellobiose-specific IIC component [K02761]
* STH1277: PTS system mannose-specific IIA component [K02793; EC 2.7.1.191]
* STH1940: PTS system mannose/fructose-specific IIA component [K02793; EC 2.7.1.191]
* STH1276: PTS system mannose-specific IIB component [K02794; EC 2.7.1.191]
* STH1942: PTS system fructose/mannose-specific IIC component [K02795]
* STH1941: PTS system fructose/mannose-specific IID component [K02796]
* agaF (STH1251): PTS system N-acetylgalactosamine-specific IIA component [K02744; EC 2.7.1.-]
* agaB (STH1249): PTS system N-acetylgalactosamine-specific IIB component [K02745; EC 2.7.1.-]
* agaC (STH1248): PTS system N-acetylgalactosamine-specific IIC component [K02746]
* agaD (STH1247): PTS system N-acetylgalactosamine-specific IID component [K02747]
* STH2309: putative PTS system, IIB component [K02822; EC 2.7.1.194]
* STH2308: putative PTS system, IIC component [K03475]
* STH796: PTS system fructose-specific IIBC component [K02770; EC 2.7.1.202]
* STH794: fructose-1-phosphate kinase [K00882; EC 2.7.1.56]
* STH795: PTS system fructose-specific IIA component [K02806; EC 2.7.1.-]

Name of this pathway: Phosphotransferase system (PTS) - Symbiobacterium thermophilum
KEGG pathway sth02060
Class: Environmental Information Processing > Membrane transport
